Pathway: Mismatch repair - Paracoccus fistulariae
KEGG pathway pfis03430
Organism: Paracoccus fistulariae (Prokaryotes > Bacteria > Alphaproteobacteria > Paracoccus)
The steps and any description are KEGG's general ones. This genome's genes are matched to them by orthology.
Only part of this genome's gene assignments is listed here.
Class: Genetic Information Processing > Replication and repair

## Genes
* ligA (JHX87_03300): DNA ligase (NAD+) [K01972; EC 6.5.1.2]
* dnaE (JHX87_10075): DNA polymerase III subunit alpha [K02337; EC 2.7.7.7]
* dnaQ (JHX87_12235): DNA polymerase III subunit epsilon [K02342; EC 2.7.7.7]
* ssb (JHX87_01555): single-strand DNA-binding protein [K03111]
* mutS (JHX87_12925): DNA mismatch repair protein MutS [K03555]
* mutL (JHX87_11605): DNA mismatch repair protein MutL [K03572]
* JHX87_09500: exodeoxyribonuclease VII small subunit [K03602; EC 3.1.11.6]
* JHX87_15015: UvrD-helicase domain-containing protein [K03657; EC 5.6.2.4]
* recJ (JHX87_09770): single-stranded-DNA-specific exonuclease [K07462; EC 3.1.-.-]
